O-Antigen nucleotide sugar biosynthesis - Spirosoma montaniterrae
KEGG pathway smon00541
Organism: Spirosoma montaniterrae (Prokaryotes > Bacteria > Bacteroidota > Spirosoma)
The steps and any description are KEGG's general ones. This genome's genes are matched to them by orthology.
Class: Metabolism > Glycan biosynthesis and metabolism

The O-antigen is a repetitive glycan polymer with a repeat unit of two to six sugar residues, and comprises the outermost and immunogenic domain of the lipopolysaccharide (map00540). Most of the sugar residues are derived from nucleotide sugars and the genes for their biosynthesis seem to be well conserved among Gram-negative bacterial species. They include UDP-sugars synthesized from Glc-1P via UDP-Glc or from GlcNAc-1P via UDP-GlcNAc, GDP-sugars synthesized from Fru-6P via GDP-Man, and dTDP-sugars and CDP-sugars synthesized from Glc-1P via dTDP-Glc and CDP-Glc, respectively. CMP-sugars are also synthesized from UDP-GlcNAc. The O-antigen nucleotide sugar biosynthesis genes often form gene clusters with glycosyltransferase genes and other processing genes such as for translocation and polymerization.

ADP-LDmanHep biosynthesis, sedoheptulose-7P => ADP-LDmanHep (module M00064, complete in this genome)
(1) Sedoheptulose 7-phosphate <=> D-glycero-beta-D-manno-Heptose 7-phosphate (R05645, EC 5.3.1.28). Catalysed by D-sedoheptulose 7-phosphate isomerase: AWR27_10100, gmhA (AWR27_22425).
(2) D-glycero-beta-D-manno-Heptose 7-phosphate => D-glycero-beta-D-manno-Heptose 1,7-bisphosphate. ATP + D-glycero-beta-D-manno-Heptose 7-phosphate <=> ADP + D-glycero-beta-D-manno-Heptose 1,7-bisphosphate (R05646, EC 2.7.1.167). Catalysed by D-glycero-beta-D-manno-heptose-7-phosphate kinase: AWR27_15040.
(3) D-glycero-beta-D-manno-Heptose 1,7-bisphosphate => D-glycero-beta-D-manno-Heptose 1-phosphate. D-glycero-beta-D-manno-Heptose 1,7-bisphosphate + H2O <=> D-glycero-beta-D-manno-Heptose 1-phosphate + Orthophosphate (R05647, EC 3.1.3.82). Catalysed by D-glycero-D-manno-heptose 1,7-bisphosphate phosphatase: AWR27_20305.
(4) D-glycero-beta-D-manno-Heptose 1-phosphate => ADP-D-glycero-beta-D-manno-heptose. ATP + D-glycero-beta-D-manno-Heptose 1-phosphate <=> Diphosphate + ADP-D-glycero-beta-D-manno-heptose (R05644, EC 2.7.7.70). Catalysed by D-glycero-beta-D-manno-heptose 1-phosphate adenylyltransferase: AWR27_16690.
(5) ADP-D-glycero-beta-D-manno-heptose <=> ADP-L-glycero-beta-D-manno-heptose (R05176, EC 5.1.3.20). Catalysed by ADP-L-glycero-D-manno-heptose 6-epimerase: AWR27_03585.

CMP-KDO biosynthesis, ribulose-5P => CMP-KDO (module M00063, complete in this genome)
(1) D-Ribulose 5-phosphate <=> D-Arabinose 5-phosphate. D-Arabinose 5-phosphate <=> D-Ribulose 5-phosphate (R01530, EC 5.3.1.13). Catalysed by arabinose-5-phosphate isomerase: AWR27_21205.
(2) D-Arabinose 5-phosphate => 3-Deoxy-D-manno-octulosonate 8-phosphate. 3-Deoxy-D-manno-octulosonate 8-phosphate + Orthophosphate <=> Phosphoenolpyruvate + D-Arabinose 5-phosphate + H2O (R03254, EC 2.5.1.55). Catalysed by 2-dehydro-3-deoxyphosphooctonate aldolase (KDO 8-P synthase): AWR27_24340.
(3) 3-Deoxy-D-manno-octulosonate 8-phosphate => 3-Deoxy-D-manno-octulosonate. 3-Deoxy-D-manno-octulosonate 8-phosphate + H2O <=> 3-Deoxy-D-manno-octulosonate + Orthophosphate (R03350, EC 3.1.3.45). Catalysed by 3-deoxy-D-manno-octulosonate 8-phosphate phosphatase (KDO 8-P phosphatase): AWR27_08915.
(4) 3-Deoxy-D-manno-octulosonate => CMP-3-deoxy-D-manno-octulosonate. CTP + 3-Deoxy-D-manno-octulosonate <=> Diphosphate + CMP-3-deoxy-D-manno-octulosonate (R03351, EC 2.7.7.38). Catalysed by 3-deoxy-manno-octulosonate cytidylyltransferase (CMP-KDO synthetase): AWR27_24415.

dTDP-L-Rha biosynthesis, Glc-1P => dTDP-L-Rha (module M00793, complete in this genome)
(1) D-Glucose 1-phosphate => dTDP-glucose. dTTP + D-Glucose 1-phosphate <=> Diphosphate + dTDP-glucose (R02328, EC 2.7.7.24). Catalysed by glucose-1-phosphate thymidylyltransferase: AWR27_22375.
(2) dTDP-glucose => dTDP-4-oxo-6-deoxy-D-glucose. dTDP-glucose <=> dTDP-4-oxo-6-deoxy-D-glucose + H2O (R06513, EC 4.2.1.46). Catalysed by dTDP-glucose 4,6-dehydratase: AWR27_03510, AWR27_22370.
(3) dTDP-4-oxo-6-deoxy-D-glucose <=> dTDP-4-dehydro-beta-L-rhamnose (R06514, EC 5.1.3.13). Catalysed by dTDP-4-dehydrorhamnose 3,5-epimerase: AWR27_10405.
(4) dTDP-4-dehydro-beta-L-rhamnose => dTDP-L-rhamnose. dTDP-L-rhamnose + NADP+ <=> dTDP-4-dehydro-beta-L-rhamnose + NADPH + H+ (R02777, EC 1.1.1.133). Catalysed by dTDP-4-dehydrorhamnose reductase: AWR27_18475.

GDP-L-Fuc biosynthesis, GDP-Man => GDP-L-Fuc (module M01016, complete in this genome)
(1) GDP-mannose => GDP-4-dehydro-6-deoxy-D-mannose. GDP-mannose <=> GDP-4-dehydro-6-deoxy-D-mannose + H2O (R00888, EC 4.2.1.47). Catalysed by GDPmannose 4,6-dehydratase: AWR27_19100, AWR27_19545.
(2) GDP-4-dehydro-6-deoxy-D-mannose => GDP-L-fucose. GDP-L-fucose + NADP+ <=> GDP-4-dehydro-6-deoxy-D-mannose + NADPH + H+ (R05692, EC 1.1.1.271). Catalysed by GDP-L-fucose synthase: AWR27_24050.

GDP-DDmanHep biosynthesis, sedoheptulose-7P => GDP-DDmanHep (module M01028, partly present)
(1) Sedoheptulose 7-phosphate <=> D-glycero-alpha-D-manno-Heptose 7-phosphate (R09769, EC 5.3.1.28). Catalysed by D-sedoheptulose 7-phosphate isomerase: AWR27_10100, gmhA.
(2) D-glycero-alpha-D-manno-Heptose 7-phosphate => D-glycero-alpha-D-manno-Heptose 1,7-bisphosphate. D-glycero-alpha-D-manno-Heptose 7-phosphate + ATP <=> D-glycero-alpha-D-manno-Heptose 1,7-bisphosphate + ADP (R09770, EC 2.7.1.168). Catalysed by D-glycero-alpha-D-manno-heptose-7-phosphate kinase: AWR27_11760.
(3) D-glycero-alpha-D-manno-Heptose 1,7-bisphosphate => D-glycero-alpha-D-manno-Heptose 1-phosphate. D-glycero-alpha-D-manno-Heptose 1,7-bisphosphate + H2O <=> D-glycero-alpha-D-manno-Heptose 1-phosphate + Orthophosphate (R09771, EC 3.1.3.83). Catalysed by D-glycero-D-manno-heptose 1,7-bisphosphate phosphatase: AWR27_20305.
(4) D-glycero-alpha-D-manno-Heptose 1-phosphate => GDP-D-glycero-alpha-D-manno-heptose. Reaction R09772. No gene is listed for this step.

UDP-GalNAcA biosynthesis, UDP-GlcNAc => UDP-GalNAcA (module M01036, partly present)
(1) UDP-N-acetyl-alpha-D-glucosamine => UDP-N-acetyl-2-amino-2-deoxy-D-glucuronate. UDP-N-acetyl-alpha-D-glucosamine + 2 NAD+ + H2O <=> UDP-N-acetyl-2-amino-2-deoxy-D-glucuronate + 2 NADH + 2 H+ (R00421, EC 1.1.1.136). Catalysed by UDP-N-acetyl-D-glucosamine/UDP-N-acetyl-D-galactosamine dehydrogenase: AWR27_15320.
(2) UDP-N-acetyl-2-amino-2-deoxy-D-glucuronate <=> UDP-N-acetyl-D-galactosaminuronic acid. Reaction R08706. No gene is listed for this step.
(3) From the substrate of step 1: UDP-N-acetyl-alpha-D-glucosamine => UDP-N-acetyl-D-galactosamine. Reaction R00418. No gene is listed for this step.
(4) UDP-N-acetyl-D-galactosamine => UDP-N-acetyl-D-galactosaminuronic acid. UDP-N-acetyl-D-galactosamine + 2 NAD+ + H2O <=> UDP-N-acetyl-D-galactosaminuronic acid + 2 NADH + 2 H+ (R06894, EC 1.1.1.-). Catalysed by UDP-N-acetyl-D-glucosamine/UDP-N-acetyl-D-galactosamine dehydrogenase: AWR27_15320.

Further reactions
- UDP-N-acetyl-alpha-D-glucosamine => UDP-2-acetamido-2,6-dideoxy-beta-L-arabino-hexos-4-ulose. UDP-N-acetyl-alpha-D-glucosamine <=> UDP-2-acetamido-2,6-dideoxy-beta-L-arabino-hexos-4-ulose + H2O (R09697, EC 4.2.1.115). Catalysed by UDP-N-acetylglucosamine 4,6-dehydratase: AWR27_16250.
- UDP-glucose => UDP-glucuronate. UDP-glucose + H2O + 2 NAD+ <=> UDP-glucuronate + 2 NADH + 2 H+ (R00286, EC 1.1.1.22). Catalysed by UDPglucose 6-dehydrogenase: AWR27_03505.
- Pseudaminic acid => CMP-pseudaminic acid. Pseudaminic acid + CTP <=> CMP-pseudaminic acid + Diphosphate (R09843, EC 2.7.7.81). Catalysed by pseudaminic acid cytidylyltransferase: AWR27_16265.
- CDP-3,6-dideoxy-D-glucose <=> CDP-3,6-dideoxy-D-mannose (R04266, EC 5.1.3.10). Catalysed by CDP-paratose 2-epimerase: AWR27_00255, AWR27_21185.
- UDP-N-acetyl-alpha-D-glucosamine <=> UDP-N-acetyl-D-mannosamine (R00420, EC 5.1.3.14). Catalysed by UDP-N-acetylglucosamine 2-epimerase (non-hydrolysing): AWR27_15350.
- D-Mannose 1-phosphate <=> GDP-mannose. GTP + D-Mannose 1-phosphate <=> Diphosphate + GDP-mannose (R00885, EC 2.7.7.13). Catalysed by mannose-1-phosphate guanylyltransferase: AWR27_19630.
- D-Glucose 1-phosphate <=> UDP-glucose. UTP + D-Glucose 1-phosphate <=> Diphosphate + UDP-glucose (R00289, EC 2.7.7.9). Catalysed by UTP--glucose-1-phosphate uridylyltransferase: AWR27_11755.

Compounds on the reference map, across all species
UDP-glucose; UDP-N-acetyl-alpha-D-glucosamine; UDP-alpha-D-galactose; D-Fructose 6-phosphate; GDP-mannose; D-Glucose 1-phosphate; CMP-N-acetylneuraminate; UDP-glucuronate; UDP-N-acetyl-D-galactosamine; N-Acetylneuraminate; D-Mannose 6-phosphate; GDP-L-fucose; CDP-glucose; UDP-D-galacturonate; D-Mannose 1-phosphate; N-Acetyl-D-mannosamine; dTDP-4-dehydro-beta-L-rhamnose; dTDP-glucose; UDP-N-acetyl-D-mannosamine; CDP-4-dehydro-6-deoxy-D-glucose; GDP-4-dehydro-6-deoxy-D-mannose; CDP-abequose; UDP-L-iduronate; GDP-6-deoxy-D-talose; GDP-6-deoxy-D-mannose; dTDP-6-deoxy-beta-L-talose; dTDP-L-rhamnose; CDP-3,6-dideoxy-D-glucose; CDP-3,6-dideoxy-D-mannose; UDP-alpha-D-galactofuranose; dTDP-4-amino-4,6-dideoxy-D-glucose; CDP-4-dehydro-3,6-dideoxy-D-glucose; dTDP-4-amino-4,6-dideoxy-D-galactose; N-Acetyl-alpha-D-glucosamine 1-phosphate; UDP-N-acetyl-2-amino-2-deoxy-D-glucuronate; UDP-2-acetamido-4-dehydro-2,6-dideoxyglucose; UDP-2-acetamido-4-amino-2,4,6-trideoxy-alpha-D-glucose; dTDP-4-acetamido-4,6-dideoxy-D-glucose; UDP-N-acetyl-D-mannosaminouronate; dTDP-D-fucose; dTDP-4-oxo-6-deoxy-D-glucose; dTDP-3-oxo-6-deoxy-D-glucose; dTDP-3-amino-3,6-dideoxy-D-glucose; UDP-N-acetyl-D-galactosaminuronic acid; CDP-4-dehydro-3,6-dideoxy-D-glucose epimer; CDP-ascarylose; UDP-2,3-diacetamido-2,3-dideoxy-alpha-D-glucuronate; UDP-2,3-diacetamido-2,3-dideoxy-alpha-D-mannuronate; UDP-2-acetamido-2,6-dideoxy-beta-L-arabino-hexos-4-ulose; dTDP-3-amino-3,6-dideoxy-alpha-D-galactopyranose; dTDP-3-dehydro-6-deoxy-alpha-D-galactopyranose; UDP-4-amino-4,6-dideoxy-N-acetyl-beta-L-altrosamine; UDP-2,4-bis(acetamido)-2,4,6-trideoxy-beta-L-altropyranose; 2,4-Bis(acetamido)-2,4,6-trideoxy-beta-L-altropyranose; Pseudaminic acid; CMP-pseudaminic acid; dTDP-3-acetamido-3,6-dideoxy-alpha-D-galactopyranose; UDP-2-acetamido-3-amino-2,3-dideoxy-alpha-D-glucuronate; UDP-2-acetamido-2-deoxy-alpha-D-ribo-hex-3-uluronate; dTDP-4-acetamido-4,6-dideoxy-alpha-D-galactose; GDP-4-dehydro-3,6-dideoxy-alpha-D-mannose; GDP-beta-L-colitose; GDP-4-amino-4,6-dideoxy-alpha-D-mannose; GDP-4-acetamido-4,6-dideoxy-alpha-D-mannose; dTDP-alpha-D-fucofuranose; UDP-2-acetamido-2,6-dideoxy-beta-L-talose; UDP-2-acetamido-2,6-dideoxy-beta-L-lyxo-4-hexulose; UDP-N-acetyl-beta-L-fucosamine; UDP-2-acetamido-2-deoxy-alpha-D-galacturonamide; UDP-2,3-dideoxy-2-acetamido-3-acetamidino-alpha-D-mannuronic acid; UDP-2-acetamido-4-(D-alanylamino)-2,4,6-trideoxy-alpha-D-glucopyranose; UDP-2-acetamido-4-(D-alanylamino)-2,4,6-trideoxy-alpha-D-mannopyranose; 2-Acetamido-4-(D-alanylamino)-2,4,6-trideoxy-D-mannopyranose; 5-N-Acetyl-7-N-(D-alanyl)-legionaminic acid; CMP-5-N-acetyl-7-N-(D-alanyl)-legionaminic acid; UDP-2,4-diacetamido-2,4,6-trideoxy-beta-L-idose; UDP-2,4-diacetamido-2,4,6-trideoxy-beta-L-gulose; 2,4-Diacetamido-2,4,6-trideoxy-beta-L-gulose; 5,7-Diacetamido-3,5,7,9-tetradeoxy-L-glycero-D-galacto-non-2-ulosonic acid; CMP-5,7-diacetamido-3,5,7,9-tetradeoxy-L-glycero-D-galacto-non-2-ulosonic acid; dTDP-3-acetamido-3,6-dideoxy-alpha-D-glucose; UDP-2-acetamido-2,6-dideoxy-beta-L-mannose; UDP-2-acetamido-2,6-dideoxy-beta-L-glucose; UDP-2-acetamido-2,6-dideoxy-alpha-D-galactose; UDP-2-acetamido-2,6-dideoxy-alpha-D-glucose; UDP-2,6-dideoxy-2-acetamidino-beta-L-galactose; UDP-4-amino-4,6-dideoxy-N-acetyl-beta-L-idosamine; GDP-N-formyl-alpha-D-perosamine; UDP-2-acetamido-4-amino-2,4,6-trideoxy-D-galactose; UDP-2-acetamido-2-deoxy-L-altruronic acid

Modules complete in this genome
- CMP-KDO biosynthesis, ribulose-5P => CMP-KDO (M00063)
- ADP-LDmanHep biosynthesis, sedoheptulose-7P => ADP-LDmanHep (M00064)
- dTDP-L-Rha biosynthesis, Glc-1P => dTDP-L-Rha (M00793)
- GDP-L-Fuc biosynthesis, GDP-Man => GDP-L-Fuc (M01016)

Related pathways
- Amino sugar and nucleotide sugar metabolism
